Organism: Zostera marina
Source: MapMan bin assignment (PLAZA 5.0)

Co-repressor (4):
Zosma03g23160, Zosma05g21200, Zosma02g16750, Zosma02g02590

Co-repressor (1):
Zosma01g07890

Co-repressor (8):
Zosma03g04870, Zosma05g04720, Zosma01g14230, Zosma05g14780, Zosma01g14130, Zosma02g13690, Zosma05g02310, Zosma05g17250

Repressor (2):
Zosma03g32480, Zosma04g06900

Repressor (2):
Zosma03g35720 Zosma01g17420

LEUNIG-SEUSS repressor complex (8):
Zosma01g35360, Zosma01g38480, Zosma01g38490, Zosma01g41990, Zosma05g22500, Zosma05g28810, Zosma05g33440, Zosma06g08660

PPD-KIX repressor complex (2):
Zosma05g28620, Zosma06g26530

MapMan bin: RNA biosynthesis > transcriptional regulation > transcriptional repression
Identifier: 15.5.51
Parent bin: RNA biosynthesis > transcriptional regulation
Child terms with annotated genes: RNA biosynthesis > transcriptional regulation > transcriptional repression > transcriptional co-repressor (TPL/TPR) (4); RNA biosynthesis > transcriptional regulation > transcriptional repression > transcriptional co-repressor (ECAP) (1); RNA biosynthesis > transcriptional regulation > transcriptional repression > transcriptional co-repressor (AFP/NINJA) (8); RNA biosynthesis > transcriptional regulation > transcriptional repression > transcriptional repressor (TIE/SPL) (2); RNA biosynthesis > transcriptional regulation > transcriptional repression > transcriptional repressor (NF-X1) (2); RNA biosynthesis > transcriptional regulation > transcriptional repression > LEUNIG-SEUSS repressor complex (8); RNA biosynthesis > transcriptional regulation > transcriptional repression > PPD-KIX repressor complex (2)
